# Solute transport > carrier-mediated transport > MOP superfamily > MATE family

Organism: Avicennia marina
Source: MapMan bin assignment (PLAZA 5.0)

Solute transport > carrier-mediated transport > MOP superfamily > MATE family > metabolite transporter (DTX) (39):
- MSTRG.10110
- MSTRG.10762
- MSTRG.1308
- MSTRG.13353
- MSTRG.13565
- MSTRG.1498
- MSTRG.15108
- MSTRG.15705
- MSTRG.15983
- MSTRG.19549
- MSTRG.19752
- MSTRG.19753
- MSTRG.19755
- MSTRG.20845
- MSTRG.22190
- MSTRG.23366
- MSTRG.23599
- MSTRG.24414
- MSTRG.25575
- MSTRG.26197
- MSTRG.27094
- MSTRG.27095
- MSTRG.27138
- MSTRG.3644
- MSTRG.3750
- MSTRG.3897
- MSTRG.6197
- MSTRG.6266
- MSTRG.6267
- MSTRG.6268
- MSTRG.6829
- MSTRG.7219
- MSTRG.7220
- MSTRG.7923
- MSTRG.7924
- MSTRG.7925
- MSTRG.8720
- MSTRG.8721
- MSTRG.8766

Solute transport > carrier-mediated transport > MOP superfamily > MATE family > metabolite transporter (EDS5) (2):
MSTRG.16841, MSTRG.20053

Solute transport > carrier-mediated transport > MOP superfamily > MATE family > metal-citrate complex transporter (FRD) (4):
MSTRG.20583, MSTRG.19949, MSTRG.18425, MSTRG.5545

Identifier: 24.2.4.1
Parent bin: Solute transport > carrier-mediated transport > MOP superfamily
Child terms with annotated genes: Solute transport > carrier-mediated transport > MOP superfamily > MATE family > metabolite transporter (DTX) (39); Solute transport > carrier-mediated transport > MOP superfamily > MATE family > metabolite transporter (EDS5) (2); Solute transport > carrier-mediated transport > MOP superfamily > MATE family > metal-citrate complex transporter (FRD) (4)
